ORUFI01G04360 targets (part 4 of 8)
Oryza rufipogon, PlantRegMap

Method: promoter scan with the factor's binding motif, no further support

Genes with the motif in their promoter, continued:
ORUFI06G19420, ORUFI09G19460, ORUFI04G16080, ORUFI06G12670, ORUFI11G25250, ORUFI04G07760, ORUFI02G09640, ORUFI03G09990, ORUFI10G17880, ORUFI01G42750, ORUFI09G06060, ORUFI04G23940, ORUFI09G17600, ORUFI04G09390, ORUFI01G16670, ORUFI01G23900, ORUFI01G43690, ORUFI11G14540, ORUFI02G13620, ORUFI11G04000, ORUFI01G47340, ORUFI03G05870, ORUFI12G04940, ORUFI06G15040, ORUFI11G01120,
ORUFI05G22550, ORUFI03G29970, ORUFI10G10370, ORUFI01G37100, ORUFI02G39240, ORUFI06G29260, ORUFI03G41650, ORUFI07G01660, ORUFI01G41210, ORUFI01G28810, ORUFI09G09470, ORUFI03G30970, ORUFI10G15090, ORUFI10G04570, ORUFI08G25490, ORUFI01G05320, ORUFI06G16510, ORUFI01G07230, ORUFI05G22950, ORUFI01G21410, ORUFI08G06810, ORUFI07G26550, ORUFI07G23180, ORUFI01G30470, ORUFI09G12050,
ORUFI12G21880, ORUFI01G23270, ORUFI08G03710, ORUFI06G01560, ORUFI05G22840, ORUFI01G35390, ORUFI07G05680, ORUFI02G06800, ORUFI12G06700, ORUFI11G02260, ORUFI05G01210, ORUFI03G30030, ORUFI02G13790, ORUFI02G30540, ORUFI04G05900, ORUFI12G12210, ORUFI11G09170, ORUFI01G19490, ORUFI10G17060, ORUFI10G17290, ORUFI03G41490, ORUFI01G45780, ORUFI09G13600, ORUFI01G26770, ORUFI03G31430,
ORUFI12G09110, ORUFI06G03620, ORUFI01G03470, ORUFI03G07680, ORUFI08G24340, ORUFI05G27560, ORUFI08G02100, ORUFI02G06650, ORUFI08G05680, ORUFI11G06560, ORUFI02G15700, ORUFI09G22040, ORUFI02G15870, ORUFI07G07030, ORUFI07G04280, ORUFI12G11410, ORUFI01G02520, ORUFI06G15330, ORUFI08G12910, ORUFI03G28710, ORUFI03G06780, ORUFI10G12170, ORUFI09G03310, ORUFI05G21120, ORUFI02G21810,
ORUFI12G21560, ORUFI02G24220, ORUFI07G22190, ORUFI02G34450, ORUFI06G02260, ORUFI03G42950, ORUFI11G06720, ORUFI11G07960, ORUFI09G18190, ORUFI03G24330, ORUFI02G03310, ORUFI03G29440, ORUFI02G30310, ORUFI12G12050, ORUFI03G35080, ORUFI11G17980, ORUFI05G28110, ORUFI10G06460, ORUFI03G18750, ORUFI02G19360, ORUFI01G10370, ORUFI07G06920, ORUFI06G27490, ORUFI10G16470, ORUFI10G14330,
ORUFI01G10120, ORUFI07G07440, ORUFI03G33970, ORUFI02G19790, ORUFI05G27940, ORUFI11G05120, ORUFI04G18770, ORUFI06G19760, ORUFI04G31280, ORUFI10G08720, ORUFI02G37800, ORUFI10G04180, ORUFI01G00030, ORUFI03G12660, ORUFI12G21720, ORUFI01G21990, ORUFI04G09780, ORUFI11G08940, ORUFI01G03290, ORUFI01G24610, ORUFI08G08570, ORUFI06G14450, ORUFI04G29260, ORUFI04G25600, ORUFI02G18000,
ORUFI02G17870, ORUFI06G10320, ORUFI05G00680, ORUFI11G14410, ORUFI06G28210, ORUFI03G10210, ORUFI01G02830, ORUFI04G22400, ORUFI01G28320, ORUFI04G28170, ORUFI04G29150, ORUFI10G19450, ORUFI05G18730, ORUFI12G19730, ORUFI05G02810, ORUFI06G01080, ORUFI05G24660, ORUFI05G04300, ORUFI06G20090, ORUFI03G06850, ORUFI12G14730, ORUFI03G26050, ORUFI03G13210, ORUFI08G22890, ORUFI07G17200,
ORUFI11G06900, ORUFI10G03100, ORUFI08G24090, ORUFI09G07830, ORUFI02G32790, ORUFI01G22070, ORUFI01G15160, ORUFI11G05870, ORUFI12G16390, ORUFI03G02650, ORUFI10G15310, ORUFI01G01960, ORUFI12G13880, ORUFI07G05920, ORUFI05G23350, ORUFI01G08700, ORUFI12G09730, ORUFI12G09580, ORUFI09G07380, ORUFI06G24350, ORUFI05G23590, ORUFI08G19160, ORUFI02G38030, ORUFI09G18320, ORUFI06G07520,
ORUFI02G27160, ORUFI06G04880, ORUFI05G11810, ORUFI12G05450, ORUFI04G30680, ORUFI08G25060, ORUFI03G23620, ORUFI06G00700, ORUFI05G12340, EPlORUG00000000332, ORUFI09G01660, ORUFI01G16420, ORUFI06G01320, ORUFI03G06980, ORUFI08G22270, ORUFI02G29250, ORUFI03G21750, ORUFI08G18250, ORUFI08G14720, ORUFI09G16680, ORUFI02G39010, ORUFI01G14590, ORUFI01G30410, ORUFI12G13430, ORUFI07G15800,
ORUFI02G26500, ORUFI01G21970, ORUFI11G09070, ORUFI06G09500, ORUFI08G22090, ORUFI02G02860, ORUFI08G21190, ORUFI01G06630, ORUFI05G02940, ORUFI10G17350, ORUFI07G06490, ORUFI11G05940, ORUFI01G30300, ORUFI09G04210, ORUFI02G15710, ORUFI12G22340, ORUFI12G05350, ORUFI10G02820, ORUFI09G16520, ORUFI11G03010, ORUFI07G17330, ORUFI07G01300, ORUFI09G05330, ORUFI03G30730, ORUFI05G09680,
EPlORUG00000002956, ORUFI10G00760, ORUFI03G29320, ORUFI08G19920, ORUFI01G49230, ORUFI05G14210, ORUFI05G27140, ORUFI12G19720, ORUFI08G16490, EPlORUG00000000320, ORUFI05G17630, ORUFI05G15710, ORUFI02G37240, ORUFI08G00590, ORUFI12G15740, ORUFI06G16970, ORUFI11G04080, ORUFI04G15620, ORUFI08G01410, ORUFI07G13900, ORUFI02G11580, ORUFI09G03730, ORUFI02G06820, ORUFI05G00150, ORUFI01G21430,
ORUFI03G39460, ORUFI10G03880, ORUFI03G42470, ORUFI02G10360, ORUFI05G12160, ORUFI06G10060, ORUFI12G04370, ORUFI03G16490, ORUFI11G18280, ORUFI10G13910, ORUFI02G27890, ORUFI06G09010, ORUFI03G08760, ORUFI12G08820, ORUFI01G19690, ORUFI01G12020, ORUFI06G08480, ORUFI03G10240, ORUFI09G15710, ORUFI02G12380, ORUFI04G28450, ORUFI03G36910, ORUFI02G13690, ORUFI08G05560, ORUFI07G05560,
ORUFI04G26930, ORUFI01G25440, ORUFI08G18020, ORUFI09G15780, ORUFI05G14520, ORUFI07G07570, ORUFI09G05740, ORUFI01G21780, ORUFI08G21390, ORUFI02G09310, ORUFI01G13450, ORUFI06G11260, ORUFI08G11020, ORUFI07G15490, ORUFI07G22060, ORUFI01G31140, ORUFI12G17500, ORUFI08G12970, ORUFI12G19850, ORUFI08G07390, ORUFI02G12140, ORUFI03G14240, ORUFI02G25590, ORUFI05G19870, ORUFI04G24300,
ORUFI02G30470, ORUFI10G01070, ORUFI01G19420, ORUFI09G14850, ORUFI08G09620, ORUFI08G11550, ORUFI09G11130, ORUFI03G15520, ORUFI08G08880, ORUFI09G04290, ORUFI06G19770, EPlORUG00000002922, ORUFI06G02650, ORUFI07G26120, ORUFI01G04190, ORUFI05G16550, ORUFI01G36030, ORUFI01G48930, ORUFI02G21310, ORUFI04G27140, ORUFI05G05610, ORUFI05G18280, ORUFI10G15610, ORUFI08G25170, ORUFI05G17850,
ORUFI01G23240, ORUFI06G30000, ORUFI09G00630, ORUFI11G05820, ORUFI03G05050, ORUFI04G25480, ORUFI10G00810, ORUFI11G04200, ORUFI10G18720, ORUFI10G15100, ORUFI07G20710, ORUFI03G01330, ORUFI11G03220, ORUFI01G32220, ORUFI05G24780, ORUFI01G47370, ORUFI01G27900, ORUFI01G38040, ORUFI10G14740, ORUFI08G20760, ORUFI01G48130, ORUFI02G20740, ORUFI04G27400, ORUFI02G09890, ORUFI03G42140,
ORUFI03G39450, ORUFI02G00630, ORUFI03G20440, ORUFI02G05920, ORUFI05G02150, ORUFI03G27930, ORUFI08G18420, ORUFI03G20540, ORUFI05G15800, ORUFI01G12410, ORUFI02G02640, ORUFI06G29390, ORUFI04G17570, ORUFI12G03230, ORUFI05G19980, ORUFI01G08920, ORUFI04G16540, ORUFI05G19290, ORUFI02G22650, ORUFI06G09160, ORUFI03G04920, ORUFI01G47540, ORUFI03G10510, ORUFI02G34580, ORUFI06G01200,
ORUFI02G24030, ORUFI08G05170, ORUFI05G19250, ORUFI12G11400, ORUFI08G07370, ORUFI11G15900, ORUFI06G00590, ORUFI03G26850, ORUFI02G22970, ORUFI02G15950, ORUFI01G36300, ORUFI02G23810, ORUFI09G03130, ORUFI07G20350, ORUFI12G16010, ORUFI08G19590, ORUFI01G14660, ORUFI03G01260, ORUFI03G38600, ORUFI06G20830, ORUFI07G25470, ORUFI06G05560, ORUFI10G07280, ORUFI03G06070, ORUFI02G21010,
ORUFI06G28930, ORUFI07G15560, ORUFI08G22390, ORUFI08G04290, ORUFI08G04410, ORUFI05G04440, ORUFI03G02710, ORUFI06G15110, ORUFI03G34090, ORUFI12G17170, ORUFI03G36920, ORUFI04G30440, ORUFI02G01460, ORUFI11G08670, ORUFI06G28050, EPlORUG00000002312, ORUFI04G21770, ORUFI03G32390, ORUFI01G00670, ORUFI08G14760, ORUFI06G28360, ORUFI06G22360, ORUFI01G33620, ORUFI06G11290, ORUFI01G29870,
ORUFI01G25580, ORUFI12G09740, ORUFI06G10460, ORUFI04G30820, ORUFI03G41160, ORUFI06G15490, ORUFI11G16550, ORUFI07G25480, ORUFI04G01900, ORUFI09G09350, EPlORUG00000003000, ORUFI08G06070, ORUFI04G05460, ORUFI04G05030, ORUFI09G01550, ORUFI11G09840, ORUFI02G15910, ORUFI05G21190, ORUFI04G03040, ORUFI07G23640, ORUFI11G25480, ORUFI04G29360, ORUFI05G05360, ORUFI10G11040, ORUFI02G25790,
ORUFI11G03130, ORUFI09G20390, ORUFI02G25230, ORUFI04G00570, ORUFI06G26760, ORUFI04G14100, ORUFI05G09630, ORUFI03G08200, ORUFI03G08600, ORUFI03G02040, ORUFI10G07030, ORUFI05G21590, ORUFI12G12820, ORUFI12G12670, ORUFI09G04030, ORUFI05G12410, ORUFI02G21490, ORUFI02G38900, ORUFI07G12450, ORUFI05G03490, ORUFI07G09510, ORUFI08G18940, ORUFI08G01820, ORUFI05G00630, ORUFI02G06160,
ORUFI02G32860, ORUFI01G12680, ORUFI04G32020, ORUFI01G05290, ORUFI05G12100, ORUFI07G21280, ORUFI07G20370, ORUFI01G29330, ORUFI02G25850, ORUFI12G07430, ORUFI09G02420, ORUFI08G21940, ORUFI02G28670, ORUFI05G28350, ORUFI03G43690, ORUFI06G06610, ORUFI01G17710, ORUFI12G09830, ORUFI02G03740, ORUFI01G45360, ORUFI01G35880, ORUFI12G13860, ORUFI02G17760, ORUFI02G21160, ORUFI06G21080,
ORUFI02G30630, ORUFI02G15550, ORUFI04G14000, EPlORUG00000000036, ORUFI12G00940, ORUFI05G29630, ORUFI02G17910, ORUFI02G36900, ORUFI01G21620, ORUFI06G11270, ORUFI02G01760, ORUFI12G00250, ORUFI07G26000, ORUFI05G06400, ORUFI06G05670, ORUFI12G07040, ORUFI02G04070, ORUFI02G14630, ORUFI03G25640, ORUFI08G15240, ORUFI10G17100, ORUFI04G22140, ORUFI03G04110, ORUFI04G10110, ORUFI12G18690,
ORUFI04G08110, ORUFI12G22370, ORUFI01G09910, ORUFI08G22430, ORUFI05G21000, ORUFI06G15270, ORUFI05G21660, ORUFI02G38440, ORUFI07G28220, ORUFI11G15500, ORUFI09G21750, ORUFI06G11180, ORUFI07G17820, ORUFI06G23710, ORUFI08G21680, ORUFI09G04940, ORUFI01G40990, ORUFI07G08460, ORUFI07G01250, ORUFI08G02000, ORUFI01G21670, ORUFI03G35920, ORUFI02G05180, ORUFI07G00630, ORUFI03G11290,
ORUFI07G19110, ORUFI11G04610, ORUFI11G15100, ORUFI03G00010, ORUFI04G02030, ORUFI04G15670, ORUFI01G11390, ORUFI02G34590, ORUFI04G25300, ORUFI08G11390, ORUFI05G30170, ORUFI07G20070, EPlORUG00000002430, ORUFI03G23890, ORUFI05G30030, ORUFI09G16470, ORUFI03G09350, EPlORUG00000002924, ORUFI03G23270, ORUFI03G30090, ORUFI09G14500, ORUFI09G19650, ORUFI05G17550, ORUFI02G09270, ORUFI01G19650,
EPlORUG00000000128, ORUFI01G00010, ORUFI01G40290, ORUFI12G18070, ORUFI11G20990, ORUFI05G20090, ORUFI08G11910, ORUFI07G00920, ORUFI05G22650, EPlORUG00000002481, ORUFI11G12840, ORUFI01G39260, ORUFI08G01120, ORUFI10G08070, ORUFI04G29090, ORUFI02G34540, ORUFI06G05630, ORUFI04G31040, ORUFI05G21310, ORUFI01G05810, ORUFI11G01730, ORUFI03G19030, ORUFI02G06440, ORUFI11G02460, ORUFI09G08730,
ORUFI06G09480, ORUFI02G28840, ORUFI03G39010, ORUFI05G00670, ORUFI04G28360, ORUFI11G04410, ORUFI11G09010, ORUFI08G17330, ORUFI02G19150, ORUFI04G23380, ORUFI05G19630, ORUFI03G11040, ORUFI10G02460, ORUFI04G28610, ORUFI03G12270, ORUFI10G10910, ORUFI01G00300, ORUFI11G24040, ORUFI02G23420, ORUFI04G20650, ORUFI08G24960, ORUFI05G15380, ORUFI08G03520, ORUFI02G19660, ORUFI08G16960,
ORUFI01G10840, ORUFI05G26370, ORUFI09G18420, ORUFI03G12550, ORUFI03G07320, ORUFI01G29740, ORUFI10G00720, ORUFI11G10120, ORUFI01G44530, ORUFI09G08050, ORUFI07G03320, ORUFI06G17570, ORUFI01G07050, ORUFI01G43750, ORUFI03G11150, ORUFI04G20230, ORUFI03G35800, ORUFI12G19330, ORUFI06G22160, ORUFI05G13340, ORUFI01G21490, ORUFI03G38870, ORUFI07G01680, ORUFI11G24540, ORUFI02G21870,
ORUFI08G09100, ORUFI04G11120, ORUFI10G21000, ORUFI02G05370, ORUFI05G05190, ORUFI05G08130, ORUFI01G22410, ORUFI01G01370, ORUFI10G00970, ORUFI09G19690, ORUFI02G32970, ORUFI07G22940, ORUFI01G25480, ORUFI06G00040, ORUFI08G00130, ORUFI02G26480, ORUFI01G08490, ORUFI03G04800, ORUFI06G22510, ORUFI11G17910, ORUFI01G12370, ORUFI12G20290, ORUFI10G11080, ORUFI06G07950, ORUFI01G23620,
ORUFI08G17690, ORUFI03G09360, ORUFI09G01470, ORUFI01G27390, ORUFI11G07700, ORUFI03G23770, ORUFI07G26150, ORUFI09G05050, ORUFI08G23540, ORUFI08G20340, ORUFI03G16250, ORUFI10G11920, ORUFI03G05200, ORUFI12G08100, ORUFI08G18730, ORUFI09G05290, EPlORUG00000002860, ORUFI10G13620, ORUFI03G19010, ORUFI12G19270, ORUFI01G07300, ORUFI01G12140, ORUFI12G21110, ORUFI02G03460, ORUFI11G03880,
EPlORUG00000000535, ORUFI06G27210, ORUFI06G26900, ORUFI08G05900, ORUFI09G13400, ORUFI01G41960, ORUFI04G06280, ORUFI02G13870, ORUFI06G09740, ORUFI01G44090, ORUFI12G02380, ORUFI04G11490, ORUFI07G02340, ORUFI10G20650, ORUFI06G09960, ORUFI07G12410, ORUFI02G29190, ORUFI01G33760, ORUFI12G04650, ORUFI07G05840, ORUFI09G17990, ORUFI01G25010, ORUFI10G06780, ORUFI03G12490, ORUFI06G24760,
ORUFI11G01550, ORUFI05G19370, ORUFI01G32950, ORUFI12G07460, ORUFI05G02030, ORUFI10G06840, ORUFI11G16360, ORUFI01G00780, ORUFI03G40150, ORUFI01G13990, ORUFI11G02900, ORUFI02G33680, ORUFI05G23810, ORUFI08G19980, ORUFI08G09250, ORUFI11G21970, ORUFI12G02090, ORUFI02G31330, ORUFI11G00160, ORUFI02G33510, ORUFI08G07020, ORUFI01G12560, ORUFI06G25050, ORUFI01G28340, ORUFI06G16320,
ORUFI06G11910, ORUFI05G22150, ORUFI06G19370, ORUFI07G21850, ORUFI07G21990, ORUFI01G20060, ORUFI02G07860, ORUFI01G43930, ORUFI08G02120, ORUFI08G24570, ORUFI07G05980, ORUFI01G27000, ORUFI11G17090, ORUFI01G29830, ORUFI03G08480, ORUFI02G25090, ORUFI10G07190, EPlORUG00000003079, ORUFI06G17440, ORUFI12G15690, ORUFI06G28190, ORUFI04G11140, ORUFI03G10380, ORUFI04G14120, ORUFI04G14690,
ORUFI01G36790, ORUFI10G01230, ORUFI11G05290, ORUFI05G18670, ORUFI05G04980, ORUFI05G20830, ORUFI02G39190, ORUFI03G35840, ORUFI03G05600, ORUFI08G10760, ORUFI01G32510, ORUFI02G32940, ORUFI07G25490, ORUFI11G12990, ORUFI07G25070, ORUFI06G08250, ORUFI03G31920, ORUFI01G31990, ORUFI11G15570, ORUFI09G07410, ORUFI01G24390, ORUFI02G01580, ORUFI08G03600, ORUFI07G16030, ORUFI12G04080,
ORUFI11G22110, ORUFI10G06480, ORUFI08G14820, ORUFI06G21830, ORUFI03G22790, EPlORUG00000002732, ORUFI04G20180, ORUFI12G01440, ORUFI09G03390, ORUFI06G30050, ORUFI02G38000, ORUFI04G24800, ORUFI05G25780, ORUFI09G08930, ORUFI12G13980, ORUFI04G12210, ORUFI12G19180, ORUFI10G01870, ORUFI11G10410, ORUFI04G18490, ORUFI04G18390, ORUFI05G02760, ORUFI08G06600, ORUFI04G05420, ORUFI10G19990,
ORUFI03G08460, ORUFI09G18920, ORUFI03G28590, ORUFI08G05300, ORUFI06G19150, ORUFI02G29750, ORUFI06G15540, ORUFI05G17030, ORUFI02G08490, ORUFI05G03810, ORUFI01G35760, ORUFI12G07240, ORUFI01G04070, ORUFI02G23010, ORUFI02G25050, EPlORUG00000001866, ORUFI01G44100, ORUFI02G08790, ORUFI01G20510, ORUFI07G04300, ORUFI07G02700, ORUFI11G16690, ORUFI03G22950, ORUFI03G31620, ORUFI05G28590,
ORUFI03G18020, ORUFI03G11640, ORUFI01G02410, ORUFI10G01680, ORUFI04G21760, ORUFI01G14110, ORUFI02G12570, EPlORUG00000000728, ORUFI11G13340, ORUFI11G17900, ORUFI03G29600, ORUFI05G25800, ORUFI01G11980, ORUFI04G13950, ORUFI09G16290, ORUFI10G05570, ORUFI07G13340, ORUFI04G29780, ORUFI05G22320, ORUFI08G17740, ORUFI05G10380, ORUFI09G20480, ORUFI05G14770, ORUFI06G03940, ORUFI02G12210,
ORUFI02G16030, ORUFI12G01620, ORUFI09G00200, ORUFI11G16970, ORUFI07G01040, ORUFI01G23910, ORUFI05G11530, ORUFI06G05220, ORUFI02G19380, ORUFI06G24150, ORUFI09G21680, ORUFI10G09340, ORUFI07G05730, ORUFI11G06520, ORUFI03G20060, ORUFI05G09370, ORUFI01G27520, ORUFI04G08980, ORUFI02G39060, ORUFI06G18230, ORUFI03G16390, ORUFI08G08160, ORUFI04G29850, ORUFI08G10170, ORUFI03G42830,
ORUFI03G40310, ORUFI06G11430, ORUFI03G04100, ORUFI02G01740, ORUFI04G15980, ORUFI03G08010, ORUFI03G21620, ORUFI05G01270, ORUFI04G01760, ORUFI08G14350, ORUFI11G06850, ORUFI04G21660, ORUFI12G17880, ORUFI03G06180, EPlORUG00000000904, ORUFI02G19770, ORUFI04G18350, ORUFI08G11540, ORUFI04G11020, ORUFI03G37850, ORUFI01G17890, ORUFI01G09710, ORUFI01G25430, ORUFI03G07920, ORUFI02G00750,
ORUFI07G06820, ORUFI04G20390, ORUFI09G09690, ORUFI03G12610, ORUFI12G20550, ORUFI07G03640, ORUFI03G16800, ORUFI05G30200, ORUFI12G18280, ORUFI03G29810, ORUFI09G13710, ORUFI05G04230, ORUFI06G28260, ORUFI08G23060, ORUFI03G37450, ORUFI02G16450, ORUFI09G01000, ORUFI06G06890, ORUFI01G12550, ORUFI09G11180, ORUFI03G40180, ORUFI02G16330, ORUFI04G21580, ORUFI06G12320, ORUFI05G02900,
ORUFI11G20980, ORUFI09G19920, ORUFI03G06240, ORUFI06G29770, ORUFI10G03110, ORUFI01G34400, ORUFI06G04060, ORUFI08G16230, ORUFI10G17800, ORUFI06G12700, ORUFI03G13920, ORUFI03G24600, ORUFI04G17350, ORUFI09G18340, ORUFI04G10750, ORUFI05G13500, ORUFI01G10080, ORUFI05G14810, ORUFI06G22430, ORUFI12G12020, ORUFI07G18720, ORUFI01G42010, ORUFI03G41810, ORUFI09G17490, ORUFI06G15640,
ORUFI07G09030, ORUFI04G01020, ORUFI08G16120, ORUFI02G09600, ORUFI04G18960, ORUFI07G19340, ORUFI10G19880, ORUFI12G09790, ORUFI05G10600, ORUFI07G28260, ORUFI09G16800, ORUFI04G21360, ORUFI05G13630, ORUFI10G07080, ORUFI02G17120, ORUFI02G14310, ORUFI02G21430, ORUFI05G05440, ORUFI05G29520, ORUFI09G15670, ORUFI01G47390, ORUFI02G16000, ORUFI01G38350, ORUFI11G19840, ORUFI08G02400,
ORUFI03G36280, ORUFI09G12280, ORUFI05G29850, ORUFI05G20800, ORUFI01G00520, ORUFI04G10140, ORUFI02G14390, ORUFI10G08670, ORUFI02G17770, ORUFI03G18640, ORUFI03G38770, ORUFI12G19360, ORUFI06G03010, ORUFI04G08740, ORUFI01G30090, ORUFI11G05710, ORUFI12G01890, ORUFI03G07240, ORUFI11G25080, ORUFI03G42130, ORUFI03G17830, ORUFI03G41960, ORUFI06G03520, ORUFI12G09160, ORUFI03G36240,
ORUFI02G28340, ORUFI03G01800, ORUFI01G41600, ORUFI04G30390, ORUFI03G22390, ORUFI01G22700, ORUFI06G17210, ORUFI06G03580, ORUFI10G02580, ORUFI09G04990, ORUFI04G06910, ORUFI01G19160, ORUFI05G20960, ORUFI06G01910, ORUFI10G03320, ORUFI03G25550, ORUFI12G21450, ORUFI01G15460, ORUFI07G26030, ORUFI06G28440, ORUFI07G16120, ORUFI02G05430, ORUFI08G11000, ORUFI06G09450, ORUFI06G16600,
ORUFI09G19330, ORUFI01G00390, ORUFI07G15020, ORUFI11G01040, ORUFI04G00060, ORUFI01G09530, ORUFI12G19230, ORUFI03G38840, ORUFI09G11310, ORUFI07G11590, ORUFI07G11710, ORUFI03G12320, ORUFI10G17090, ORUFI06G21620, ORUFI02G16750, ORUFI02G11130, ORUFI01G05710, ORUFI02G37180, ORUFI04G09290, ORUFI01G00560, ORUFI12G08560, ORUFI01G42710, ORUFI07G19030, ORUFI01G15290, ORUFI10G02340,
ORUFI04G14950, ORUFI07G19790, ORUFI11G02340, ORUFI11G01530, ORUFI07G17500, ORUFI03G13550, ORUFI11G03260, ORUFI04G12750, ORUFI01G08930, ORUFI01G37530, ORUFI11G25230, ORUFI12G11640, ORUFI07G04210, ORUFI07G06100, ORUFI12G10250, ORUFI02G05900, ORUFI02G40170, EPlORUG00000003016, ORUFI12G12290, ORUFI01G14650, ORUFI07G06360, ORUFI09G21940, ORUFI01G01680, ORUFI05G06720, ORUFI06G13910,
ORUFI04G29180, ORUFI09G20660, ORUFI03G38960, ORUFI01G29150, ORUFI04G10850, ORUFI01G09170, ORUFI05G01660, ORUFI05G21240, ORUFI03G24480, ORUFI03G07630, ORUFI08G05470, ORUFI02G39950, ORUFI04G14750, ORUFI07G27850, ORUFI07G21930, ORUFI09G19880, ORUFI11G02620, ORUFI10G08040, ORUFI06G21670, ORUFI09G21580, ORUFI11G01580, ORUFI10G14760, ORUFI02G24850, ORUFI01G44330, ORUFI07G04970,
ORUFI08G08040, ORUFI05G23310, ORUFI12G16630, ORUFI01G06120, ORUFI05G03550, ORUFI10G17560, ORUFI07G12390, ORUFI06G09770, ORUFI07G28200, ORUFI09G05260, ORUFI10G19820, ORUFI05G27720, ORUFI01G45810, ORUFI03G35100, ORUFI01G10800, ORUFI05G02500, ORUFI01G33060, ORUFI12G16740, ORUFI06G02990, ORUFI01G28640, ORUFI10G17840, ORUFI11G02890, ORUFI10G20400, ORUFI07G20540, ORUFI11G21690,
ORUFI03G42700, ORUFI09G08490, ORUFI02G01380, ORUFI07G19330, ORUFI08G07930, ORUFI10G21100, ORUFI10G11030, ORUFI08G23720, ORUFI01G31520, ORUFI12G18420, ORUFI06G07770, ORUFI01G29080, ORUFI01G36210, ORUFI03G28280, ORUFI05G05460, ORUFI02G20140, ORUFI12G00710, ORUFI12G21760, ORUFI03G38710, EPlORUG00000001279, ORUFI01G03980, ORUFI07G13850, ORUFI10G02670, ORUFI08G00140, ORUFI06G18430,
ORUFI03G07590, ORUFI04G23330, ORUFI02G23000, ORUFI11G06490, ORUFI03G07090, ORUFI08G23620, ORUFI08G03200, ORUFI03G40190, ORUFI07G06150, ORUFI02G38350, ORUFI12G04610, ORUFI01G45890, ORUFI08G17790, ORUFI05G30260, ORUFI07G18190, ORUFI11G13620, ORUFI11G18430, ORUFI08G05580, ORUFI02G35840, ORUFI11G16130, ORUFI01G04230, ORUFI08G18830, ORUFI05G18040, ORUFI02G31140, ORUFI04G08680,
ORUFI07G00140, ORUFI03G09100, ORUFI01G21370, ORUFI10G08690, ORUFI06G27960, ORUFI02G27270, ORUFI06G29080, ORUFI01G08540, ORUFI01G17370, ORUFI01G22300, ORUFI09G06030, ORUFI05G01350, ORUFI09G05040, ORUFI12G20050, ORUFI02G20810, ORUFI05G28010, ORUFI01G07150, ORUFI12G20490, ORUFI03G24190, ORUFI04G31790, ORUFI09G12130, ORUFI11G05530, ORUFI09G02500, ORUFI04G09060, ORUFI11G04650,
ORUFI04G18170, ORUFI10G11710, ORUFI08G12010, ORUFI03G10340, ORUFI06G19590, ORUFI03G10040, ORUFI02G19110, ORUFI01G03840, ORUFI05G03840, ORUFI05G17070, ORUFI06G13650, ORUFI03G32020, ORUFI01G39690, ORUFI09G20440, ORUFI01G15150, ORUFI03G03500, ORUFI05G24610, ORUFI09G16830, ORUFI08G24950, ORUFI03G32590, ORUFI08G02390, ORUFI01G17290, ORUFI11G25530, ORUFI04G04580, ORUFI07G14990,
ORUFI01G10300, ORUFI05G26160, ORUFI02G02410, ORUFI02G17800, ORUFI02G25190, ORUFI03G12350, ORUFI10G21020, ORUFI02G04910, ORUFI06G27380, ORUFI03G27860, ORUFI01G06940, ORUFI05G07500, ORUFI04G07740, ORUFI07G03990, ORUFI02G15340, ORUFI03G13330, ORUFI01G31010, ORUFI02G01260, ORUFI02G11250, ORUFI04G23880, ORUFI02G05540, ORUFI06G09850, ORUFI01G42370, ORUFI06G21110, ORUFI07G19390,
ORUFI02G35440, ORUFI01G03240, ORUFI02G05510, ORUFI08G16700, ORUFI07G22490, ORUFI02G21500, ORUFI04G02140, ORUFI07G25380, ORUFI01G43060, ORUFI04G06000, ORUFI03G33290, ORUFI12G09560, ORUFI02G29690, ORUFI08G24690, ORUFI09G11150, ORUFI05G06130, ORUFI07G25800, ORUFI12G11900, ORUFI02G17810, ORUFI07G15860, ORUFI04G25280, ORUFI09G10070, ORUFI10G10960, ORUFI03G38410, ORUFI01G47740,
ORUFI07G09590, ORUFI01G45210, ORUFI03G22610, ORUFI03G20700, ORUFI02G15120, ORUFI04G30130, ORUFI05G28990, ORUFI02G39090, ORUFI02G22860, ORUFI04G02470, ORUFI09G09170, ORUFI10G09810, ORUFI11G11580, ORUFI05G06230, ORUFI05G02950, ORUFI02G09050, ORUFI07G02190, ORUFI04G14770, ORUFI08G04680, ORUFI07G18580, ORUFI07G04760, ORUFI05G28820, ORUFI02G21890, ORUFI02G27260, ORUFI05G17730,
ORUFI03G16070, ORUFI10G09870, ORUFI07G21830, ORUFI02G01470, ORUFI03G42850, ORUFI04G19740, ORUFI02G33520, ORUFI07G27790, ORUFI03G18110, ORUFI01G37640, ORUFI02G22840, ORUFI07G01570, ORUFI03G40880, ORUFI11G13770, ORUFI04G16810, ORUFI04G18550, ORUFI12G06950, ORUFI07G26600, ORUFI05G25770, ORUFI11G20280, ORUFI03G15130, EPlORUG00000000483, ORUFI09G00180, ORUFI08G15970, ORUFI10G05090,
ORUFI03G02520, ORUFI02G15540, ORUFI05G15890, ORUFI06G00880, ORUFI03G41030, ORUFI11G03110, ORUFI12G06620, ORUFI04G11640, ORUFI03G21670, ORUFI02G16240, ORUFI03G24390, ORUFI06G02900, ORUFI11G15800, ORUFI06G02090, ORUFI08G15170, ORUFI07G00120, ORUFI01G46840, ORUFI09G21090, ORUFI08G20740, ORUFI08G07920, ORUFI04G25210, ORUFI01G03990, ORUFI02G30890, ORUFI09G21950, ORUFI11G23670,
ORUFI01G22170, ORUFI09G15500, EPlORUG00000000323, ORUFI03G16360, ORUFI11G01210, ORUFI07G10090, ORUFI09G04380, ORUFI01G45400, ORUFI12G05280, ORUFI06G09060, ORUFI08G16820, ORUFI06G18290, ORUFI09G18650, ORUFI11G17770, ORUFI02G03660, ORUFI08G01970, ORUFI10G08150, ORUFI07G16550, ORUFI08G23410, ORUFI03G03620, ORUFI02G02280, ORUFI01G09210, ORUFI07G06580, ORUFI07G03410, EPlORUG00000002688,
ORUFI06G22930, ORUFI10G11390, ORUFI03G26750, ORUFI01G22780, ORUFI06G00050, ORUFI09G12170, ORUFI04G29660, ORUFI11G05490, ORUFI03G00050, ORUFI01G12930, ORUFI02G18640, ORUFI01G48060, ORUFI12G09700, ORUFI03G05780, ORUFI03G35870, ORUFI05G03510, ORUFI07G13060, ORUFI07G15510, ORUFI03G27020, ORUFI08G12940, ORUFI02G14980, ORUFI07G28440, ORUFI04G03860, ORUFI12G13670, ORUFI05G25970,
ORUFI01G09840, ORUFI03G05370, ORUFI06G15550, ORUFI02G32150, ORUFI05G25330, ORUFI02G24370, ORUFI02G36050, ORUFI11G08650, ORUFI01G06720, ORUFI04G21690, EPlORUG00000000035, ORUFI10G04500, ORUFI04G10040, ORUFI11G00010, ORUFI12G18140, ORUFI10G04300, ORUFI04G22660, ORUFI05G10230, ORUFI05G21960, ORUFI12G09040, ORUFI03G27490, ORUFI03G31780, ORUFI11G06180, ORUFI05G08090, ORUFI03G12560,
ORUFI01G02360, ORUFI11G18120, ORUFI01G11330, ORUFI08G20290, ORUFI02G23030, ORUFI12G07060, ORUFI07G09700, ORUFI07G19800, ORUFI04G19370, ORUFI10G05790, ORUFI10G18390, ORUFI11G04390, ORUFI06G24170, ORUFI05G12640, ORUFI02G05350, ORUFI06G12120, ORUFI10G13330, ORUFI06G15080, ORUFI03G09950, ORUFI10G04940, ORUFI11G01980, ORUFI02G40040, ORUFI07G21160, ORUFI03G18610, ORUFI09G08150,
ORUFI09G10190, ORUFI12G06410, ORUFI07G25440, ORUFI04G13960, ORUFI06G05970, ORUFI01G43300, ORUFI05G25680, ORUFI02G06970, ORUFI09G04420, ORUFI03G36220, ORUFI04G15320, ORUFI06G29230, ORUFI05G20480, ORUFI11G16100, ORUFI03G22340, ORUFI12G20530, ORUFI10G04760, ORUFI09G12360, ORUFI01G08260, ORUFI02G12830, ORUFI10G05390, ORUFI02G38560, ORUFI08G01830, ORUFI06G08140, ORUFI03G07780,
ORUFI04G29760, ORUFI09G09640, ORUFI04G01850, ORUFI05G26890, ORUFI03G09480, ORUFI04G18160, ORUFI09G20110, ORUFI06G09630, ORUFI04G31290, ORUFI09G08990, ORUFI05G27050, ORUFI11G02990, ORUFI05G18340, ORUFI01G44260, ORUFI01G07040, ORUFI06G02460, ORUFI06G05590, ORUFI01G20730, ORUFI01G38280, ORUFI07G21080, ORUFI05G07780, ORUFI03G34390, ORUFI05G12720, ORUFI06G11880, ORUFI11G05760,
ORUFI06G25710, ORUFI04G29470, ORUFI02G02510, ORUFI03G20170, ORUFI04G12530, ORUFI04G32510, ORUFI04G09440, ORUFI02G25700, ORUFI06G22210, ORUFI12G15800, ORUFI05G17330, ORUFI09G18240, ORUFI08G02590, ORUFI10G14700, ORUFI02G21680, ORUFI09G10850, ORUFI05G08210, ORUFI06G20420, ORUFI07G14830, ORUFI08G17910, EPlORUG00000000495, ORUFI05G05250, ORUFI08G16730, ORUFI12G13800, ORUFI11G12380,
ORUFI07G10430, ORUFI04G24890, ORUFI03G31580, ORUFI07G13770, ORUFI09G19040, ORUFI10G04240, ORUFI01G35220, EPlORUG00000000315, ORUFI02G33030, ORUFI12G17000, EPlORUG00000000314, EPlORUG00000000846, ORUFI06G04440, ORUFI01G21390, ORUFI02G02210, EPlORUG00000003025, ORUFI01G02980, ORUFI08G17160, ORUFI10G16990, ORUFI01G09600, ORUFI08G24160, ORUFI06G15570, ORUFI08G23260, ORUFI11G02790, ORUFI01G30160,
ORUFI10G08920, ORUFI07G14850, ORUFI09G15370, ORUFI06G09990, EPlORUG00000001900, ORUFI11G18080, ORUFI09G18550, ORUFI10G13390, ORUFI02G37760, ORUFI09G10700, ORUFI01G19140, ORUFI12G09920, ORUFI10G18860, ORUFI10G13300, ORUFI09G11920, ORUFI01G35400, ORUFI05G22810, ORUFI06G14740, ORUFI05G26550, ORUFI05G20190, ORUFI06G18860, ORUFI03G34710, ORUFI01G45960, ORUFI05G14560, ORUFI10G19260,
ORUFI10G09920, ORUFI06G22220, EPlORUG00000000304, ORUFI01G11760, ORUFI11G05440, ORUFI02G38820, ORUFI05G06310, ORUFI08G24940, ORUFI09G19260, ORUFI01G21350, ORUFI06G21490, ORUFI12G17940, ORUFI04G00050, ORUFI08G03550, ORUFI10G08700, ORUFI04G03080, ORUFI07G14530, ORUFI03G24590, EPlORUG00000000574, ORUFI11G20330, ORUFI07G19080, ORUFI02G23950, ORUFI03G05220, ORUFI04G31570, ORUFI08G17360,
ORUFI01G17380, ORUFI04G30600, ORUFI02G33060, ORUFI02G17390, ORUFI12G04180, ORUFI05G03360, ORUFI02G13920, ORUFI02G16440, ORUFI02G32820, ORUFI08G20160, ORUFI02G12490, ORUFI01G20530, ORUFI01G01970, ORUFI05G20640, ORUFI09G15140, ORUFI05G12210, ORUFI01G46000, ORUFI03G38400, ORUFI10G16650, ORUFI08G11380, ORUFI09G17910, ORUFI08G19940, ORUFI05G09540, ORUFI09G18010, ORUFI06G06410,
ORUFI02G06410, ORUFI05G00770, ORUFI09G18180, ORUFI02G33200, ORUFI01G17650, ORUFI08G19260, ORUFI01G13050, ORUFI05G19070, ORUFI10G20030, ORUFI02G38120, ORUFI02G28980, ORUFI08G04420, ORUFI06G23810, ORUFI01G09940, ORUFI01G29230, ORUFI03G31080, EPlORUG00000000818, ORUFI03G17580, ORUFI08G17850, ORUFI09G04110, ORUFI08G26680, ORUFI07G07140, ORUFI08G16220, ORUFI11G19560, ORUFI05G27510,
ORUFI12G21950, ORUFI12G17800, ORUFI01G41370, ORUFI10G19610, EPlORUG00000002867, ORUFI09G03530, ORUFI01G07410, ORUFI06G08790, ORUFI11G11810, ORUFI11G06990, ORUFI09G00260, ORUFI12G01350, ORUFI11G09770, ORUFI02G04660, ORUFI01G44930, ORUFI06G20100, ORUFI06G25890, ORUFI09G16550, ORUFI08G03810, ORUFI03G25050, ORUFI03G16470, ORUFI08G24700, ORUFI11G07990, ORUFI05G06990, ORUFI10G01050,
ORUFI09G01720, ORUFI12G10040, ORUFI04G09960, ORUFI05G15140, ORUFI11G23910, ORUFI06G03860, ORUFI10G01010, ORUFI04G06140, ORUFI03G40950, ORUFI01G06320, ORUFI07G15080, ORUFI03G00800, ORUFI04G29240, ORUFI06G15140, ORUFI01G05080, ORUFI07G08250, ORUFI09G09050, ORUFI01G18270, ORUFI03G32730, ORUFI04G22080, ORUFI01G12150, ORUFI08G07880, ORUFI05G19420, ORUFI09G16330, ORUFI12G06920,
ORUFI07G27890, ORUFI02G35760, ORUFI03G23720, ORUFI08G11610, ORUFI02G37680, ORUFI05G09640, ORUFI09G12010, ORUFI08G08580, ORUFI05G25130, EPlORUG00000000655, ORUFI04G15580, ORUFI11G07780, ORUFI03G02230, ORUFI07G20550, ORUFI02G10510, ORUFI08G03480, ORUFI12G17580, ORUFI06G05520, ORUFI02G30210, ORUFI01G17320, ORUFI08G13050, ORUFI02G24390, ORUFI07G26430, ORUFI05G12730, ORUFI03G41940,
ORUFI01G16180, ORUFI01G12080, ORUFI07G00130, ORUFI02G40150, ORUFI02G38290, ORUFI10G09250, ORUFI09G13220, ORUFI02G07550, ORUFI06G30150, ORUFI05G08220, ORUFI07G18980, ORUFI03G26030, ORUFI03G29430, ORUFI02G01180, ORUFI11G06680, ORUFI08G10310, ORUFI11G07360, ORUFI02G02490, ORUFI01G24260, ORUFI02G17010, ORUFI05G18540, ORUFI06G00800, ORUFI01G23320, ORUFI02G23150, ORUFI02G12530,
ORUFI12G21200, ORUFI12G02330, ORUFI07G08080, ORUFI09G14590, ORUFI05G06690, ORUFI05G07490, ORUFI09G19530, ORUFI11G14380, ORUFI12G14760, ORUFI01G44750, ORUFI12G03620, ORUFI02G05930, ORUFI01G46220, ORUFI08G00780, ORUFI08G03660, ORUFI08G14700, ORUFI09G13170, ORUFI02G12620, ORUFI05G03130, ORUFI09G18860, ORUFI07G07890, ORUFI02G15850, ORUFI04G14610, ORUFI11G01420, ORUFI03G02570,
ORUFI08G18710, ORUFI02G19470, ORUFI07G20270, ORUFI10G17240, ORUFI09G15600, ORUFI02G35130, ORUFI12G19310, ORUFI03G24050, ORUFI04G32590, ORUFI12G17920, ORUFI03G18850, ORUFI03G26000, ORUFI10G18130, ORUFI08G04810, ORUFI07G23800, ORUFI08G19560, ORUFI01G10330, ORUFI07G26670, ORUFI01G12520, ORUFI01G39540, ORUFI10G15730, EPlORUG00000000375, ORUFI06G28660, ORUFI09G20950, ORUFI12G21910,
ORUFI02G04160, ORUFI02G28090, ORUFI01G22050, ORUFI12G21620, ORUFI10G13850, ORUFI12G17290, ORUFI07G04800, ORUFI02G28590, ORUFI02G05800, ORUFI07G16900, ORUFI02G36220, ORUFI12G01170, EPlORUG00000000523, ORUFI11G15820, ORUFI01G44620, ORUFI09G21380, ORUFI02G19480, ORUFI01G38300, ORUFI08G07980, ORUFI11G07290, ORUFI03G18890, ORUFI05G04770, ORUFI02G18030, ORUFI02G24770, ORUFI12G11550,
ORUFI11G19000, ORUFI03G30200, ORUFI03G28070, ORUFI05G10410, ORUFI03G11120, ORUFI02G26050, ORUFI08G23220, ORUFI03G33430, ORUFI03G14450, ORUFI09G06650, ORUFI06G02870, ORUFI08G09930, ORUFI09G04120, EPlORUG00000000547, ORUFI05G18060, ORUFI01G09590, ORUFI05G23850, ORUFI04G02860, ORUFI11G16580, ORUFI04G09310, ORUFI02G36550, ORUFI05G26640, ORUFI02G19550, ORUFI11G21760, ORUFI01G42850
